One subsystem of AGORA2 Ruminococcus albus 8, a genome-scale metabolic model of Ruminococcus albus 8, version 2.01: 6 reactions and 11 genes.

1. Glycoaldehyde:CO2 ligase, EC 4.1.1.40
   Carbon dioxide + glycolaldehyde → proton + 3-hydroxypyruvate  (cytosol)
   Genes: CUS_RS02630 or CUS_RS02635

2. Glycerate Kinase, EC 2.7.1.165, 2.7.1.31
   ATP + D-glycerate → D-Glycerate 2-phosphate + ADP + proton  (cytosol)
   Genes: CUS_RS04730 or WP_002847953.1

3. Glycolate dehydrogenase (NAD), EC 1.1.1.26
   glyoxylate + proton + Nicotinamide adenine dinucleotide - reduced → glycolate + Nicotinamide adenine dinucleotide  (cytosol)
   Genes: WP_002849733.1

4. lacaldehyde reductase (S-propane-1,2-diol forming), EC 1.1.1.77
   proton + (S)-lactaldehyde + Nicotinamide adenine dinucleotide - reduced ⇌ (S)-propane-1,2-diol + Nicotinamide adenine dinucleotide  (cytosol)
   Genes: (CUS_RS01260 or WP_002847032.1) or (CUS_RS01260 or WP_002847032.1)

5. Phosphoglycolate Phosphatase, EC 3.1.3.18
   2-phosphonatoglycolate(3-) + Water → glycolate + hydrogenphosphate  (cytosol)
   Genes: CUS_RS08970 or CUS_RS11865

6. L(+)-tartrate dehydratase, EC 4.2.1.32
   L-tartrate → Water + Oxaloacetate  (cytosol)
   Genes: CUS_RS06775 or CUS_RS10585

Genes: CUS_RS02630, CUS_RS02635, CUS_RS04730, WP_002847953.1, WP_002849733.1, CUS_RS01260, WP_002847032.1, CUS_RS08970, CUS_RS11865, CUS_RS06775, CUS_RS10585

Subsystem: Glyoxylate and dicarboxylate metabolism